A KEGG organism pathway
Organism: Phycicoccus sp. HDW14 (Prokaryotes > Bacteria > Actinomycetota > Phycicoccus)
Projected from a reference pathway through KEGG orthologs, so not all of it need apply to this organism.

## Genes
G7075_11655: aspartate/glutamate racemase family protein [K01779; EC 5.1.1.13]
G7075_19065: amino acid racemase [K01779; EC 5.1.1.13]

## Compounds on the reference map, across all species
L-Serine; Viomycin; Bleomycin B2; Microcystin LR; Gramicidin S; Pristinamycin IA; Mycosubtilin; Tyrocidine; Fengycin; Surfactin; Lichenysin D; Iturin A; Bacillomycin D; Syringomycin; Bacitracin A; Aminomalonyl-[acp]; Colibactin

This pathway is Nonribosomal peptide structures - Phycicoccus sp. HDW14.
KEGG pathway phw01054
Class: Metabolism > Metabolism of terpenoids and polyketides
